Pentose and glucuronate interconversion in Winogradskyella thalassocola

Class: Carbohydrate metabolism. Proteins placed by automatic annotation (unreviewed entries).

Member: glucuronate isomerase (EC 5.3.1.12). Genes: uxaC (SAMN04489796_101971, A0A1G7YAG8)
  D-glucuronate = D-fructuronate [RHEA:13049]
  aldehydo-D-galacturonate = keto-D-tagaturonate [RHEA:27702]
Member: mannonate dehydratase (EC 4.2.1.8). Genes: uxuA (SAMN04489796_101945, A0A1G7Y7G0)
  D-mannonate = 2-dehydro-3-deoxy-D-gluconate + H2O [RHEA:20097]
